A KEGG organism pathway
Organism: Microterricola viridarii (Prokaryotes > Bacteria > Actinomycetota > Microterricola)
Derived from the reference map by orthology, which does not show that the pathway is active here.

[Reactions]
* Chloroacetaldehyde => Chloroacetic acid. Chloroacetaldehyde + NAD+ + H2O <=> Chloroacetic acid + NADH + H+ (R05286, EC 1.2.1.3). Catalysed by aldehyde dehydrogenase (NAD+): AWU67_03690.
* trans-3-Chloro-2-propene-1-ol => trans-3-Chloroallyl aldehyde. trans-3-Chloro-2-propene-1-ol + NAD+ <=> trans-3-Chloroallyl aldehyde + NADH + H+ (R05233, EC 1.1.1.1). Catalysed by alcohol dehydrogenase, propanol-preferring: AWU67_06670.
* trans-3-Chloroallyl aldehyde => trans-3-Chloroacrylic acid. trans-3-Chloroallyl aldehyde + H2O <=> trans-3-Chloroacrylic acid + 2 H+ (R05237, EC 1.2.1.3). Catalysed by aldehyde dehydrogenase (NAD+): AWU67_03690.
* cis-3-Chloro-2-propene-1-ol => cis-3-Chloroallyl aldehyde. cis-3-Chloro-2-propene-1-ol + NAD+ <=> cis-3-Chloroallyl aldehyde + NADH + H+ (R05234, EC 1.1.1.1). Catalysed by alcohol dehydrogenase, propanol-preferring: AWU67_06670.
* cis-3-Chloroallyl aldehyde => cis-3-Chloroacrylic acid. cis-3-Chloroallyl aldehyde + H2O <=> cis-3-Chloroacrylic acid + 2 H+ (R05238, EC 1.2.1.3). Catalysed by aldehyde dehydrogenase (NAD+): AWU67_03690.

The pathway described above: Chloroalkane and chloroalkene degradation - Microterricola viridarii
KEGG pathway mvd00625
Class: Metabolism > Xenobiotics biodegradation and metabolism
